MapMan bin: Cell wall organisation > hemicellulose > xyloglucan > modification and degradation > xyloglucan O-acetyltransferase (AXY9)
Species: Lonicera japonica
Database: MapMan bin assignment (PLAZA 5.0)
Identifier: 21.2.1.2.1
Parent bin: Cell wall organisation > hemicellulose > xyloglucan > modification and degradation

Genes assigned to this bin (1):
- Lj4P252T15
